A KEGG organism pathway
Organism: Microbacterium sp. No. 7 (Prokaryotes > Bacteria > Actinomycetota > Microbacterium)
Genes are placed on KEGG's reference pathway by orthology. The organism may not use every step.

[Reaction sequence 1]
1. Pyruvate + Thiamin diphosphate => 2-(alpha-Hydroxyethyl)thiamine diphosphate. Pyruvate + Thiamin diphosphate <=> 2-(alpha-Hydroxyethyl)thiamine diphosphate + CO2 (R00014, EC 1.2.4.1). Catalysed by pyruvate dehydrogenase E1 component: AOA12_11380.
2. 2-(alpha-Hydroxyethyl)thiamine diphosphate + Enzyme N6-(lipoyl)lysine <=> [Dihydrolipoyllysine-residue acetyltransferase] S-acetyldihydrolipoyllysine + Thiamin diphosphate (R03270, EC 1.2.4.1). Catalysed by pyruvate dehydrogenase E1 component: AOA12_11380.
3. [Dihydrolipoyllysine-residue acetyltransferase] S-acetyldihydrolipoyllysine <=> Acetyl-CoA + Enzyme N6-(dihydrolipoyl)lysine. Acetyl-CoA + Enzyme N6-(dihydrolipoyl)lysine <=> CoA + [Dihydrolipoyllysine-residue acetyltransferase] S-acetyldihydrolipoyllysine (R02569, EC 2.3.1.12). Catalysed by pyruvate dehydrogenase E2 component (dihydrolipoyllysine-residue acetyltransferase): AOA12_00245, AOA12_11255, AOA12_18370.
  Alternative to steps 1-3: Pyruvate => Acetyl-CoA. Pyruvate + CoA + NAD+ <=> Acetyl-CoA + CO2 + NADH + H+ (R00209, EC 1.2.1.104). Catalysed by pyruvate dehydrogenase E1 component: AOA12_11380; dihydrolipoyl dehydrogenase: AOA12_11250, AOA12_13345; pyruvate dehydrogenase E2 component (dihydrolipoyllysine-residue acetyltransferase): AOA12_00245, AOA12_11255, AOA12_18370.
4. Enzyme N6-(dihydrolipoyl)lysine <=> Enzyme N6-(lipoyl)lysine. Enzyme N6-(dihydrolipoyl)lysine + NAD+ <=> Enzyme N6-(lipoyl)lysine + NADH + H+ (R07618, EC 1.8.1.4). Catalysed by dihydrolipoyl dehydrogenase: AOA12_11250, AOA12_13345.

[Reaction sequence 2]
1. Acetyl-CoA <=> Acetyl phosphate. Acetyl-CoA + Orthophosphate <=> CoA + Acetyl phosphate (R00230, EC 2.3.1.8). Catalysed by phosphate acetyltransferase: AOA12_05820.
2. Acetyl phosphate <=> Acetate. ATP + Acetate <=> ADP + Acetyl phosphate (R00315, EC 2.7.2.1). Catalysed by acetate kinase: AOA12_05825.

[Reaction sequence 3]
1. Phosphoenolpyruvate + CO2 => Oxaloacetate. Orthophosphate + Oxaloacetate <=> H2O + Phosphoenolpyruvate + CO2 (R00345, EC 4.1.1.31). Catalysed by phosphoenolpyruvate carboxylase: AOA12_07875.
2. Oxaloacetate <=> (S)-Malate. (S)-Malate + NAD+ <=> Oxaloacetate + NADH + H+ (R00342, EC 1.1.1.37). Catalysed by malate dehydrogenase: AOA12_21275.

[Further reactions]
  Pyruvate <=> Phosphoenolpyruvate. ATP + Pyruvate + H2O <=> AMP + Phosphoenolpyruvate + Orthophosphate (R00199, EC 2.7.9.2). Catalysed by pyruvate, water dikinase: AOA12_05180, AOA12_06645.
  Phosphoenolpyruvate => Pyruvate. ATP + Pyruvate <=> ADP + Phosphoenolpyruvate (R00200, EC 2.7.1.40). Catalysed by pyruvate kinase: AOA12_09885.
  Acetyl phosphate => Acetate. Acetyl phosphate + H2O <=> Acetate + Orthophosphate (R00317, EC 3.6.1.7). Catalysed by acylphosphatase: AOA12_15920.
  Acetate <=> Acetyl adenylate. ATP + Acetate <=> Diphosphate + Acetyl adenylate (R00316, EC 6.2.1.1). Catalysed by acetyl-CoA synthetase: AOA12_05015, AOA12_05940.
  Acetyl adenylate <=> Acetyl-CoA. Acetyl adenylate + CoA <=> AMP + Acetyl-CoA (R00236, EC 6.2.1.1). Catalysed by acetyl-CoA synthetase: AOA12_05015, AOA12_05940.
  Acetyl-CoA => Acetoacetyl-CoA. 2 Acetyl-CoA <=> CoA + Acetoacetyl-CoA (R00238, EC 2.3.1.9). Catalysed by acetyl-CoA C-acetyltransferase: AOA12_04735, AOA12_04965, AOA12_09035, AOA12_16455, AOA12_18080, AOA12_18225, AOA12_19030, AOA12_19055.
  Acetyl-CoA => (S)-Malate. (S)-Malate + CoA <=> Acetyl-CoA + H2O + Glyoxylate (R00472, EC 2.3.3.9). Catalysed by malate synthase: AOA12_15915, AOA12_15985.
  Pyruvate => Oxaloacetate. ATP + Pyruvate + HCO3- <=> ADP + Orthophosphate + Oxaloacetate (R00344, EC 6.4.1.1). Catalysed by pyruvate carboxylase: AOA12_13310.
  Acetyl-CoA => Malonyl-CoA. ATP + Acetyl-CoA + HCO3- <=> ADP + Orthophosphate + Malonyl-CoA (R00742, EC 6.4.1.2). Catalysed by acetyl-CoA/propionyl-CoA/long-chain acyl-CoA carboxylase, biotin carboxylase, biotin carboxyl carrier protein: AOA12_05355, AOA12_13010.
  Acetyl-CoA => alpha-Isopropylmalate. alpha-Isopropylmalate + CoA <=> Acetyl-CoA + 3-Methyl-2-oxobutanoic acid + H2O (R01213, EC 2.3.3.13). Catalysed by 2-isopropylmalate synthase: AOA12_11535.
  Phosphoenolpyruvate => Pyruvate. Nucleoside triphosphate + Pyruvate <=> NDP + Phosphoenolpyruvate (R02320, EC 2.7.1.40). Catalysed by pyruvate kinase: AOA12_09885.
  Oxaloacetate <=> Phosphoenolpyruvate. GTP + Oxaloacetate <=> GDP + Phosphoenolpyruvate + CO2 (R00431, EC 4.1.1.32). Catalysed by phosphoenolpyruvate carboxykinase (GTP): AOA12_04655.
  Oxaloacetate <=> Phosphoenolpyruvate. ITP + Oxaloacetate <=> IDP + Phosphoenolpyruvate + CO2 (R00726, EC 4.1.1.32). Catalysed by phosphoenolpyruvate carboxykinase (GTP): AOA12_04655.
  (S)-Malate <=> Fumarate. (S)-Malate <=> Fumarate + H2O (R01082, EC 4.2.1.2). Catalysed by fumarate hydratase, class II: aspA (AOA12_08070).
  (S)-Malate <=> Oxaloacetate. (S)-Malate + FAD <=> Oxaloacetate + FADH2 (R01257, EC 1.1.5.4). Catalysed by malate dehydrogenase (quinone): AOA12_05895.
  (S)-Lactate <=> Pyruvate. (S)-Lactate + NAD+ <=> Pyruvate + NADH + H+ (R00703, EC 1.1.1.27). Catalysed by L-lactate dehydrogenase: AOA12_19580.
  Acetaldehyde <=> Acetyl-CoA. Acetaldehyde + CoA + NAD+ <=> Acetyl-CoA + NADH + H+ (R00228, EC 1.2.1.10). Catalysed by acetaldehyde dehydrogenase: AOA12_18585.
  Acetaldehyde <=> Acetate. Acetaldehyde + NAD+ + H2O <=> Acetate + NADH + H+ (R00710, EC 1.2.1.3). Catalysed by aldehyde dehydrogenase (NAD+): AOA12_02350, AOA12_02640, AOA12_02665, AOA12_02755, AOA12_04605, AOA12_04695, AOA12_05030, AOA12_06565, AOA12_14900, AOA12_17685, AOA12_18125, AOA12_19235, AOA12_19430, AOA12_20670.
  Acetaldehyde <=> Acetate. Acetaldehyde + NADP+ + H2O <=> Acetate + NADPH + H+ (R00711, EC 1.2.1.-). Catalysed by aldehyde dehydrogenase: AOA12_21355.
  Ethanol <=> Acetaldehyde. Ethanol + NAD+ <=> Acetaldehyde + NADH + H+ (R00754, EC 1.1.1.1). Catalysed by S-(hydroxymethyl)glutathione dehydrogenase / alcohol dehydrogenase: AOA12_02660, AOA12_04870, AOA12_05035, AOA12_15250; alcohol dehydrogenase, propanol-preferring: AOA12_01610, AOA12_23165.
  (R)-S-Lactoylglutathione <=> Methylglyoxal. (R)-S-Lactoylglutathione <=> Glutathione + Methylglyoxal (R02530, EC 4.4.1.5). Catalysed by lactoylglutathione lyase: AOA12_05780.

[Other genes on the map]
  AOA12_05905: lactate dehydrogenase [K29125; EC 1.1.5.15]

Name of this pathway: Pyruvate metabolism - Microbacterium sp. No. 7
KEGG pathway mio00620
Class: Metabolism > Carbohydrate metabolism

[Modules complete in this genome]
  Phosphate acetyltransferase-acetate kinase pathway, acetyl-CoA => acetate (M00579)
  CAM (Crassulacean acid metabolism), dark (M00168)
  Pyruvate oxidation, pyruvate => acetyl-CoA (M00307)
